Protoheme biosynthesis in Rhodopirellula islandica

Class: Porphyrin-containing compound metabolism. Proteins placed by automatic annotation (unreviewed entries).

Sub-pathway: protoheme from protoporphyrin-IX
Step 1 of 1: protoporphyrin ferrochelatase (EC 4.98.1.1); coproporphyrin ferrochelatase (EC 4.99.1.9). Genes: hemH (RISK_004507, A0A0J1B8Q1)
  heme b + 2 H(+) = protoporphyrin IX + Fe(2+) [RHEA:22584]
  Fe-coproporphyrin III + 2 H(+) = coproporphyrin III + Fe(2+) [RHEA:49572]

Not placed at a step:
Member: coproporphyrinogen III oxidase (coproporphyrin-forming) (EC 1.3.3.15). Genes: RISK_005623 (A0A0J1B744)
  coproporphyrinogen III + 3 O2 = coproporphyrin III + 3 H2O2 [RHEA:43436]
